Pathway: Ribosome - Gordonia sihwensis
KEGG pathway gsi03010
Organism: Gordonia sihwensis (Prokaryotes > Bacteria > Actinomycetota > Gordonia)
The steps and any description are KEGG's general ones. This genome's genes are matched to them by orthology.
Class: Genetic Information Processing > Translation

## Genes
- rpsA (P5P27_10870): 30S ribosomal protein S1 [K02945]
- rpsB (P5P27_07620): 30S ribosomal protein S2 [K02967]
- rpsC (P5P27_15170): 30S ribosomal protein S3 [K02982]
- rpsD (P5P27_14855): 30S ribosomal protein S4 [K02986]
- rpsE (P5P27_14925): 30S ribosomal protein S5 [K02988]
- rpsF (P5P27_18820): 30S ribosomal protein S6 [K02990]
- rpsG (P5P27_02310): 30S ribosomal protein S7 [K02992]
- rpsH (P5P27_14940): 30S ribosomal protein S8 [K02994]
- rpsI (P5P27_04790): 30S ribosomal protein S9 [K02996]
- rpsJ (P5P27_15205): 30S ribosomal protein S10 [K02946]
- rpsK (P5P27_14860): 30S ribosomal protein S11 [K02948]
- rpsL (P5P27_02305): 30S ribosomal protein S12 [K02950]
- rpsM (P5P27_14865): 30S ribosomal protein S13 [K02952]
- P5P27_15050: type Z 30S ribosomal protein S14 [K02954]
- rpsN (P5P27_01280): 30S ribosomal protein S14 [K02954]
- rpsO (P5P27_07870): 30S ribosomal protein S15 [K02956]
- rpsP (P5P27_07535): 30S ribosomal protein S16 [K02959]
- rpsQ (P5P27_15155): 30S ribosomal protein S17 [K02961]
- rpsR (P5P27_18810): 30S ribosomal protein S18 [K02963]
- rpsR (P5P27_01285): 30S ribosomal protein S18 [K02963]
- rpsS (P5P27_15180): 30S ribosomal protein S19 [K02965]
- rpsT (P5P27_13135): 30S ribosomal protein S20 [K02968]
- rplA (P5P27_01875): 50S ribosomal protein L1 [K02863]
- rplB (P5P27_15185): 50S ribosomal protein L2 [K02886]
- rplC (P5P27_15200): 50S ribosomal protein L3 [K02906]
- rplD (P5P27_15195): 50S ribosomal protein L4 [K02926]
- rplE (P5P27_15055): 50S ribosomal protein L5 [K02931]
- rplF (P5P27_14935): 50S ribosomal protein L6 [K02933]
- rplL (P5P27_01920): 50S ribosomal protein L7/L12 [K02935]
- rplI (P5P27_18805): 50S ribosomal protein L9 [K02939]
- rplJ (P5P27_01915): 50S ribosomal protein L10 [K02864]
- rplK (P5P27_01870): 50S ribosomal protein L11 [K02867]
- rplM (P5P27_04785): 50S ribosomal protein L13 [K02871]
- rplN (P5P27_15065): 50S ribosomal protein L14 [K02874]
- rplO (P5P27_14915): 50S ribosomal protein L15 [K02876]
- rplP (P5P27_15165): 50S ribosomal protein L16 [K02878]
- rplQ (P5P27_14845): 50S ribosomal protein L17 [K02879]
- rplR (P5P27_14930): 50S ribosomal protein L18 [K02881]
- rplS (P5P27_07560): 50S ribosomal protein L19 [K02884]
- rplT (P5P27_10670): 50S ribosomal protein L20 [K02887]
- rplU (P5P27_07375): 50S ribosomal protein L21 [K02888]
- rplV (P5P27_15175): 50S ribosomal protein L22 [K02890]
- rplW (P5P27_15190): 50S ribosomal protein L23 [K02892]
- rplX (P5P27_15060): 50S ribosomal protein L24 [K02895]
- P5P27_03585: 50S ribosomal protein L25/general stress protein Ctc [K02897]
- rpmA (P5P27_07380): 50S ribosomal protein L27 [K02899]
- rpmB (P5P27_13245): 50S ribosomal protein L28 [K02902]
- rpmB (P5P27_01270): 50S ribosomal protein L28 [K02902]
- rpmC (P5P27_15160): 50S ribosomal protein L29 [K02904]
- rpmD (P5P27_14920): 50S ribosomal protein L30 [K02907]
- rpmE (P5P27_05830): 50S ribosomal protein L31 [K02909]
- P5P27_01260: type B 50S ribosomal protein L31 [K02909]
- rpmF (P5P27_03175): 50S ribosomal protein L32 [K02911]
- rpmG (P5P27_01275): 50S ribosomal protein L33 [K02913]
- rpmG (P5P27_01845): 50S ribosomal protein L33 [K02913]
- rpmH (P5P27_19155): 50S ribosomal protein L34 [K02914]
- rpmI (P5P27_10675): 50S ribosomal protein L35 [K02916]
- rpmJ (P5P27_14870): 50S ribosomal protein L36 [K02919]
- P5P27_10580: 23S ribosomal RNA [K01980]
- rrf (P5P27_03710): 5S ribosomal RNA [K01985]
